A KEGG organism pathway
Organism: Burkholderia semiarida (Prokaryotes > Bacteria > Betaproteobacteria > Burkholderia)
The steps and any description are KEGG's general ones. This genome's genes are matched to them by orthology.
Only part of this genome's gene assignments is listed here.

[Reaction sequence 1 (genes listed for only part of it)]
Step 1: CO2 + D-Ribulose 1,5-bisphosphate => 3-Phospho-D-glycerate. Reaction R00024.
Step 2: 3-Phospho-D-glycerate => 3-Phospho-D-glyceroyl phosphate. Reaction R01512.
Step 3: 3-Phospho-D-glyceroyl phosphate => D-Glyceraldehyde 3-phosphate. D-Glyceraldehyde 3-phosphate + Orthophosphate + NAD+ <=> 3-Phospho-D-glyceroyl phosphate + NADH + H+ (R01061, EC 1.2.1.12). Catalysed by glyceraldehyde 3-phosphate dehydrogenase (phosphorylating): gap (R0290_03030).
Step 4: D-Glyceraldehyde 3-phosphate <=> Glycerone phosphate (R01015, EC 5.3.1.1). Catalysed by triosephosphate isomerase (TIM): tpiA (R0290_11635).
Step 5: D-Glyceraldehyde 3-phosphate + Glycerone phosphate => D-Fructose 1,6-bisphosphate. D-Fructose 1,6-bisphosphate <=> Glycerone phosphate + D-Glyceraldehyde 3-phosphate (R01068, EC 4.1.2.13). Catalysed by fructose-bisphosphate aldolase, class II: fba (R0290_13475).
Step 6: D-Fructose 1,6-bisphosphate => D-Fructose 6-phosphate. Reaction R00762.
Step 7: D-Fructose 6-phosphate + D-Glyceraldehyde 3-phosphate <=> D-Erythrose 4-phosphate + D-Xylulose 5-phosphate (R01067, EC 2.2.1.1). Catalysed by transketolase: tkt (R0290_03025), R0290_29300, R0290_29305.
Step 8: D-Erythrose 4-phosphate + Glycerone phosphate => Sedoheptulose 1,7-bisphosphate. Sedoheptulose 1,7-bisphosphate <=> Glycerone phosphate + D-Erythrose 4-phosphate (R01829, EC 4.1.2.13). Catalysed by fructose-bisphosphate aldolase, class II: fba.
Step 9: From the product of step 7: D-Erythrose 4-phosphate + D-Fructose 6-phosphate => Sedoheptulose 7-phosphate + D-Glyceraldehyde 3-phosphate. Sedoheptulose 7-phosphate + D-Glyceraldehyde 3-phosphate <=> D-Erythrose 4-phosphate + D-Fructose 6-phosphate (R08575, EC 2.2.1.2). Catalysed by transaldolase: tal (R0290_12060).
Step 10: From the product of step 8: Sedoheptulose 1,7-bisphosphate => Sedoheptulose 7-phosphate. Reaction R01845.
Step 11: Sedoheptulose 7-phosphate + D-Glyceraldehyde 3-phosphate <=> D-Ribose 5-phosphate + D-Xylulose 5-phosphate (R01641, EC 2.2.1.1). Catalysed by transketolase: tkt, R0290_29300, R0290_29305.
Step 12: D-Ribose 5-phosphate <=> D-Ribulose 5-phosphate (R01056, EC 5.3.1.6). Catalysed by ribose 5-phosphate isomerase A: rpiA (R0290_07575).
Step 13: From the product of step 11: D-Xylulose 5-phosphate => D-Ribulose 5-phosphate. D-Ribulose 5-phosphate <=> D-Xylulose 5-phosphate (R01529, EC 5.1.3.1). Catalysed by ribulose-phosphate 3-epimerase: rpe (R0290_00125).
Step 14: D-Ribulose 5-phosphate => D-Ribulose 1,5-bisphosphate. Reaction R01523.

[Reaction sequence 2 (genes listed for only part of it)]
Step 1: Phosphoenolpyruvate => Oxaloacetate. Orthophosphate + Oxaloacetate <=> H2O + Phosphoenolpyruvate + CO2 (R00345, EC 4.1.1.31). Catalysed by phosphoenolpyruvate carboxylase: ppc (R0290_12430).
Step 2: Oxaloacetate => (S)-Malate. Reaction R00343.
Step 3: (S)-Malate <=> Pyruvate + CO2. (S)-Malate + NADP+ <=> Pyruvate + CO2 + NADPH + H+ (R00216, EC 1.1.1.40). Catalysed by malate dehydrogenase (oxaloacetate-decarboxylating)(NADP+): R0290_01405, R0290_22335.
Step 4: Pyruvate => Phosphoenolpyruvate. Reaction R00206.

This pathway is Carbon fixation in photosynthetic organisms - Burkholderia semiarida.
KEGG pathway bser00710
Class: Metabolism > Energy metabolism
